S-adenosyl-L-methionine biosynthesis in Jeotgalicoccus saudimassiliensis

Class: Amino-acid biosynthesis. Proteins placed by automatic annotation (unreviewed entries).

Sub-pathway: S-adenosyl-L-methionine from L-methionine
Step 1 of 1: methionine adenosyltransferase (EC 2.5.1.6). Genes: metK (BN1048_01177, A0A078M3Y4)
  L-methionine + ATP + H2O = S-adenosyl-L-methionine + phosphate + diphosphate [RHEA:21080]
